A KEGG organism pathway
Organism: Methanobrevibacter millerae (Prokaryotes > Archaea > Methanobacteriota > Methanobrevibacter)
Derived from the reference map by orthology, which does not show that the pathway is active here.

Reaction sequence 1 (genes listed for only part of it):
Step 1: 2-Oxoglutarate + Enzyme N6-(lipoyl)lysine => [Dihydrolipoyllysine-residue succinyltransferase] S-succinyldihydrolipoyllysine. Reaction R00621 then R03316 or R01700. No gene is listed for this step.
Step 2: [Dihydrolipoyllysine-residue succinyltransferase] S-succinyldihydrolipoyllysine <=> Succinyl-CoA + Enzyme N6-(dihydrolipoyl)lysine. Reaction R02570. No gene is listed for this step.
Step 3: Enzyme N6-(dihydrolipoyl)lysine <=> Enzyme N6-(lipoyl)lysine. Enzyme N6-(dihydrolipoyl)lysine + NAD+ <=> Enzyme N6-(lipoyl)lysine + NADH + H+ (R07618, EC 1.8.1.4). Catalysed by dihydrolipoyl dehydrogenase: gor1 (sm9_0335).
Alternative to steps 1-2: 2-Oxoglutarate <=> Succinyl-CoA. 2 Reduced ferredoxin + Succinyl-CoA + CO2 + 2 H+ <=> 2 Oxidized ferredoxin + 2-Oxoglutarate + CoA (R01197, EC 1.2.7.11, 1.2.7.3). Catalysed by 2-oxoglutarate/2-oxoacid ferredoxin oxidoreductase subunit alpha: korA (sm9_1877); 2-oxoglutarate/2-oxoacid ferredoxin oxidoreductase subunit beta: korB (sm9_1876); 2-oxoglutarate ferredoxin oxidoreductase subunit delta: korD (sm9_1878); 2-oxoglutarate ferredoxin oxidoreductase subunit gamma: korC (sm9_1875).
Step 4: Succinyl-CoA <=> Succinate. ATP + Succinate + CoA <=> ADP + Orthophosphate + Succinyl-CoA (R00405, EC 6.2.1.5). Catalysed by succinyl-CoA synthetase alpha subunit: sucD (sm9_0823); succinyl-CoA synthetase beta subunit: sucC (sm9_1874).
Step 5: Succinate <=> Fumarate. Reaction R02164. No gene is listed for this step.
Step 6: Fumarate <=> (S)-Malate. (S)-Malate <=> Fumarate + H2O (R01082, EC 4.2.1.2). Catalysed by fumarate hydratase subunit alpha: fumA1 (sm9_0401), fumA2 (sm9_0565); fumarate hydratase subunit beta: fumA3 (sm9_1695), fumA4 (sm9_1879).
Step 7: (S)-Malate <=> Oxaloacetate. (S)-Malate + NAD+ <=> Oxaloacetate + NADH + H+ (R00342, EC 1.1.1.37). Catalysed by malate dehydrogenase: mdh (sm9_1029).

Further reactions:
Pyruvate <=> Acetyl-CoA. 2 Reduced ferredoxin + Acetyl-CoA + CO2 + 2 H+ <=> 2 Oxidized ferredoxin + Pyruvate + CoA (R01196, EC 1.2.7.1, 1.2.7.11). Catalysed by pyruvate ferredoxin oxidoreductase alpha subunit: porA (sm9_0405); pyruvate ferredoxin oxidoreductase beta subunit: porB (sm9_0404); pyruvate ferredoxin oxidoreductase delta subunit: porD (sm9_0406); pyruvate ferredoxin oxidoreductase gamma subunit: porC (sm9_0407); 2-oxoglutarate/2-oxoacid ferredoxin oxidoreductase subunit alpha: korA; 2-oxoglutarate/2-oxoacid ferredoxin oxidoreductase subunit beta: korB.
Pyruvate => Oxaloacetate. ATP + Pyruvate + HCO3- <=> ADP + Orthophosphate + Oxaloacetate (R00344, EC 6.4.1.1). Catalysed by pyruvate carboxylase subunit A: pycA (sm9_1691); pyruvate carboxylase subunit B: pycB (sm9_1890).

Compounds on the reference map, across all species:
Pyruvate; Acetyl-CoA; 2-Oxoglutarate; Oxaloacetate; Succinate; Thiamin diphosphate; Phosphoenolpyruvate; Succinyl-CoA; Fumarate; (S)-Malate; Citrate; Isocitrate; cis-Aconitate; 2-(alpha-Hydroxyethyl)thiamine diphosphate; Oxalosuccinate; 3-Carboxy-1-hydroxypropyl-ThPP; Enzyme N6-(lipoyl)lysine; Enzyme N6-(dihydrolipoyl)lysine; [Dihydrolipoyllysine-residue succinyltransferase] S-succinyldihydrolipoyllysine; [Dihydrolipoyllysine-residue acetyltransferase] S-acetyldihydrolipoyllysine

The pathway described above: Citrate cycle (TCA cycle) - Methanobrevibacter millerae
KEGG pathway mmil00020
Class: Metabolism > Carbohydrate metabolism

The citrate cycle (TCA cycle, Krebs cycle) is an important aerobic pathway for the final steps of the oxidation of carbohydrates and fatty acids. The cycle starts with acetyl-CoA, the activated form of acetate, derived from glycolysis and pyruvate oxidation for carbohydrates and from beta oxidation of fatty acids. The two-carbon acetyl group in acetyl-CoA is transferred to the four-carbon compound of oxaloacetate to form the six-carbon compound of citrate. In a series of reactions two carbons in citrate are oxidized to CO2 and the reaction pathway supplies NADH for use in the oxidative phosphorylation and other metabolic processes. The pathway also supplies important precursor metabolites including 2-oxoglutarate. At the end of the cycle the remaining four-carbon part is transformed back to oxaloacetate. According to the genome sequence data, many organisms seem to lack genes for the full cycle, but contain genes for specific segments.

Modules complete in this genome:
Pyruvate oxidation, pyruvate => acetyl-CoA (M00307)

Related pathways:
Glycolysis / Gluconeogenesis; Fatty acid biosynthesis; Fatty acid degradation; Oxidative phosphorylation; Arginine biosynthesis; Alanine, aspartate and glutamate metabolism; Valine, leucine and isoleucine degradation; Tyrosine metabolism; D-Amino acid metabolism; Glyoxylate and dicarboxylate metabolism
